A KEGG organism pathway
Organism: Streptococcus pantholopis (Prokaryotes > Bacteria > Bacilli > Streptococcus)
Genes are placed on KEGG's reference pathway by orthology. The organism may not use every step.

Interactions and regulation (reference wiring, genes placed by orthology)
  A0O21_06250 [ptsI] activates A0O21_06255 [ptsH] by phosphorylation.
  A0O21_06255 [ptsH] activates A0O21_02195 [malX], A0O21_00855 [scrA], A0O21_02420 [bglF] group (A0O21_02420 [bglF], A0O21_02465 [bglF], A0O21_03190 [bglF], A0O21_04030 [bglF], A0O21_07675 [bglF], A0O21_10415 [bglF]), A0O21_08940 [treB], the complex of A0O21_01310 [lacE] + A0O21_01305 [lacF], the complex of celD/A0O21_00870 [celB] + celB + celC, A0O21_04965 [cmtB]/A0O21_04975 [mtlA], the complex of A0O21_07410 [manZ] + A0O21_07405 [manY] + A0O21_07010 [manXa]/A0O21_07400 [manX], the complex of A0O21_09960 [sorM] + A0O21_09955 [sorA] + A0O21_09950 [sorB] + A0O21_09945 [sorF], the complex of A0O21_04595 [agaV] + A0O21_04605 [agaE] + A0O21_04600 [agaW] + A0O21_04585 [agaF]/A0O21_10450 [agaF], A0O21_04585 [agaF]/A0O21_10450 [agaF], the complex of A0O21_08810 [srlE] + A0O21_08805 [srlB] + srlA, the complex of A0O21_05540 [gatB]/A0O21_08280 [gatB]/A0O21_08530 [gatB] + gatC/A0O21_05535 [gatC]/A0O21_08535 [gatC] + A0O21_05545 [gatA]/A0O21_08285 [gatA]/A0O21_08525 [gatA] and the complex of A0O21_01465 [ulaA]/A0O21_08210 [ulaA]/A0O21_08260 [ulaA] + A0O21_01455 [ulaC]/A0O21_08220 [ulaC]/A0O21_08245 [ulaC] + A0O21_01460 [ulaB]/A0O21_08215 [ulaB]/A0O21_08255 [ulaB] by phosphorylation.
  The complex of A0O21_07410 [manZ] + A0O21_07405 [manY] + A0O21_07010 [manXa]/A0O21_07400 [manX] is linked to D-Mannose 6-phosphate (relation type not given).
  A0O21_02195 [malX] is linked to Maltose 6'-phosphate/D-Glucose 6-phosphate (relation type not given).
  The complex of A0O21_09960 [sorM] + A0O21_09955 [sorA] + A0O21_09950 [sorB] + A0O21_09945 [sorF] is linked to Sorbose 1-phosphate (relation type not given).
  A0O21_02420 [bglF] group is linked to Arbutin 6-phosphate/Salicin 6-phosphate (relation type not given).
  A0O21_00855 [scrA] is linked to Sucrose 6-phosphate (relation type not given).
  A0O21_04585 [agaF]/A0O21_10450 [agaF] is linked to D-Galactosamine 6-phosphate (relation type not given).
  The complex of A0O21_04595 [agaV] + A0O21_04605 [agaE] + A0O21_04600 [agaW] + A0O21_04585 [agaF]/A0O21_10450 [agaF] is linked to N-Acetyl-D-galactosamine 6-phosphate (relation type not given).
  A0O21_08940 [treB] is linked to alpha,alpha'-Trehalose 6-phosphate (relation type not given).
  The complex of A0O21_05540 [gatB]/A0O21_08280 [gatB]/A0O21_08530 [gatB] + gatC/A0O21_05535 [gatC]/A0O21_08535 [gatC] + A0O21_05545 [gatA]/A0O21_08285 [gatA]/A0O21_08525 [gatA] is linked to Galactitol 1-phosphate (relation type not given).
  The complex of A0O21_08810 [srlE] + A0O21_08805 [srlB] + srlA is linked to Sorbitol 6-phosphate (relation type not given).
  A0O21_04965 [cmtB]/A0O21_04975 [mtlA] is linked to D-Mannitol 1-phosphate (relation type not given).
  The complex of A0O21_01310 [lacE] + A0O21_01305 [lacF] is linked to Lactose 6'-phosphate (relation type not given).
  The complex of A0O21_01465 [ulaA]/A0O21_08210 [ulaA]/A0O21_08260 [ulaA] + A0O21_01455 [ulaC]/A0O21_08220 [ulaC]/A0O21_08245 [ulaC] + A0O21_01460 [ulaB]/A0O21_08215 [ulaB]/A0O21_08255 [ulaB] is linked to L-Ascorbate 6-phosphate (relation type not given).
  The complex of celD/A0O21_00870 [celB] + celB + celC is linked to N,N'-Diacetylchitobiose 6'-phosphate/6-Phospho-beta-D-glucosyl-(1,4)-D-glucose (relation type not given).
  A0O21_06255 [ptsH] activates A0O21_00555 [fruA] group (A0O21_00555 [fruA], A0O21_01420 [fruA], A0O21_02065 [fruA], A0O21_01415 [fruAb]) by phosphorylation.
  D-Mannose is linked to the complex of A0O21_07410 [manZ] + A0O21_07405 [manY] + A0O21_07010 [manXa]/A0O21_07400 [manX] (relation type not given).
  A0O21_02060 [fruK] is linked to beta-D-Fructose 1,6-bisphosphate (relation type not given).
  Maltose/D-Glucose is linked to A0O21_02195 [malX] (relation type not given).
  Sorbose is linked to the complex of A0O21_09960 [sorM] + A0O21_09955 [sorA] + A0O21_09950 [sorB] + A0O21_09945 [sorF] (relation type not given).
  Sucrose is linked to A0O21_00855 [scrA] (relation type not given).
  Arbutin/Salicin is linked to A0O21_02420 [bglF] group (relation type not given).
  N-Acetyl-D-galactosamine is linked to the complex of A0O21_04595 [agaV] + A0O21_04605 [agaE] + A0O21_04600 [agaW] + A0O21_04585 [agaF]/A0O21_10450 [agaF] (relation type not given).
  D-Galactosamine is linked to A0O21_04585 [agaF]/A0O21_10450 [agaF] (relation type not given).
  alpha,alpha-Trehalose is linked to A0O21_08940 [treB] (relation type not given).
  D-Sorbitol is linked to the complex of A0O21_08810 [srlE] + A0O21_08805 [srlB] + srlA (relation type not given).
  Galactitol is linked to the complex of A0O21_05540 [gatB]/A0O21_08280 [gatB]/A0O21_08530 [gatB] + gatC/A0O21_05535 [gatC]/A0O21_08535 [gatC] + A0O21_05545 [gatA]/A0O21_08285 [gatA]/A0O21_08525 [gatA] (relation type not given).
  Lactose is linked to the complex of A0O21_01310 [lacE] + A0O21_01305 [lacF] (relation type not given).
  Mannitol is linked to A0O21_04965 [cmtB]/A0O21_04975 [mtlA] (relation type not given).
  Ascorbate is linked to the complex of A0O21_01465 [ulaA]/A0O21_08210 [ulaA]/A0O21_08260 [ulaA] + A0O21_01455 [ulaC]/A0O21_08220 [ulaC]/A0O21_08245 [ulaC] + A0O21_01460 [ulaB]/A0O21_08215 [ulaB]/A0O21_08255 [ulaB] (relation type not given).
  Cellobiose/Chitobiose is linked to the complex of celD/A0O21_00870 [celB] + celB + celC (relation type not given).

Genes
  A0O21_06250: phosphoenolpyruvate--protein phosphotransferase [K08483; EC 2.7.3.9]
  A0O21_06255: phosphocarrier protein HPr [K02784]
  A0O21_02195: PTS mannose transporter subunit IIAB [K02791; EC 2.7.1.199, 2.7.1.208]
  A0O21_09145: PTS glucose/maltose transporter subunit IIBCA [K20108; EC 2.7.1.208]
  A0O21_00855: PTS beta-glucoside transporter subunit EIIBCA [K02810; EC 2.7.1.211]
  A0O21_02420: PTS beta-glucoside transporter subunit EIIBCA [K02757; EC 2.7.1.-]
  A0O21_02465: PTS fructose transporter subunit IIB [K02757; EC 2.7.1.-]
  A0O21_03190: PTS beta-glucoside transporter subunit EIIBCA [K02757; EC 2.7.1.-]
  A0O21_04030: PTS beta-glucoside transporter subunit EIIBCA [K02757; EC 2.7.1.-]
  A0O21_07675: PTS glucose transporter subunit IIB [K02757; EC 2.7.1.-]
  A0O21_10415: PTS beta-glucoside transporter subunit IIABC [K02757; EC 2.7.1.-]
  A0O21_10480: PTS alpha-glucoside transporter subunit IIBC [K02750; EC 2.7.1.208, 2.7.1.-]
  A0O21_08940: PTS beta-glucoside transporter subunit EIIBCA [K02819; EC 2.7.1.201]
  A0O21_04965: PTS mannitol transporter subunit IIA [K02798; EC 2.7.1.197]
  A0O21_04975: PTS mannitol transporter subunit IIB [K02800; EC 2.7.1.197]
  A0O21_01305: PTS lactose transporter subunit IIA [K02786; EC 2.7.1.207]
  A0O21_01310: PTS lactose transporter subunit IIBC [K02788; EC 2.7.1.207]
  celC (A0O21_04195): PTS cellobiose transporter subunit IIA [K02759; EC 2.7.1.196, 2.7.1.205]
  celB (A0O21_04185): PTS cellobiose transporter subunit IIB [K02760; EC 2.7.1.196, 2.7.1.205]
  A0O21_00870: oligo-beta-mannoside permease IIC protein [K02761]
  celD (A0O21_04205): PTS cellobiose transporter subunit IIC [K02761]
  A0O21_07010: PTS fructose transporter subunit IIA [K02793; EC 2.7.1.191]
  A0O21_07400: PTS mannose transporter subunit EIIAB [K02794; EC 2.7.1.191]
  A0O21_07405: PTS mannose/fructose/sorbose transporter subunit IIC [K02795]
  A0O21_07410: PTS mannose family transporter subunit IID [K02796]
  A0O21_09945: hypothetical protein [K02812; EC 2.7.1.206]
  A0O21_09950: PTS fructose transporter subunit IIB [K02813; EC 2.7.1.206]
  A0O21_09955: PTS mannose/fructose/sorbose transporter subunit IIC [K02814]
  A0O21_09960: PTS mannose transporter subunit IID [K02815]
  A0O21_04585: PTS N-acetylgalactosamine transporter subunit IIA [K02744; EC 2.7.1.-]
  A0O21_10450: PTS fructose transporter subunit IIA [K02744; EC 2.7.1.-]
  A0O21_04595: PTS N-acetylgalactosamine transporter subunit IIB [K02745; EC 2.7.1.-]
  A0O21_04600: PTS N-acetylgalactosamine transporter subunit IIC [K02746]
  A0O21_04605: PTS N-acetylgalactosamine transporter subunit IID [K02747]
  A0O21_08805: PTS sorbitol transporter subunit IIA [K02781; EC 2.7.1.198]
  A0O21_08810: PTS sorbitol transporter subunit IIB [K02782; EC 2.7.1.198]
  srlA (A0O21_08815): PTS glucitol/sorbitol transporter subunit IIC [K02783]
  A0O21_05545: PTS galactitol transporter subunit IIA [K02773; EC 2.7.1.200]
  A0O21_08285: PTS fructose transporter subunit IIA [K02773; EC 2.7.1.200]
  A0O21_08525: PTS galactitol transporter subunit IIA [K02773; EC 2.7.1.200]
  A0O21_05540: PTS galactitol transporter subunit IIB [K02774; EC 2.7.1.200]
  A0O21_08280: PTS galactitol transporter subunit IIB [K02774; EC 2.7.1.200]
  A0O21_08530: PTS galactitol transporter subunit IIB [K02774; EC 2.7.1.200]
  A0O21_05535: PTS galactitol transporter subunit IIC [K02775]
  gatC (A0O21_08275): PTS galactitol transporter subunit IIC [K02775]
  A0O21_08535: PTS galactitol transporter subunit IIC [K02775]
  A0O21_01455: transcriptional regulator [K02821; EC 2.7.1.194]
  A0O21_08220: PTS sugar transporter subunit IIB [K02821; EC 2.7.1.194]
  A0O21_08245: PTS ascorbate transporter subunit IIA [K02821; EC 2.7.1.194]
  A0O21_01460: PTS lactose transporter subunit IIB [K02822; EC 2.7.1.194]
  A0O21_08215: PTS ascorbate transporter subunit IIB [K02822; EC 2.7.1.194]
  A0O21_08255: PTS ascorbate transporter subunit IIB [K02822; EC 2.7.1.194]
  A0O21_01465: PTS ascorbate transporter subunit IIC [K03475]
  A0O21_08210: PTS ascorbate transporter subunit IIC [K03475]
  A0O21_08260: PTS ascorbate transporter subunit IIC [K03475]
  A0O21_00555: PTS fructose transporter subunit IIC [K02770; EC 2.7.1.202]
  A0O21_01420: PTS fructose transporter subunit IIA [K02770; EC 2.7.1.202]
  A0O21_02065: PTS fructose transporter subunit IIC [K02770; EC 2.7.1.202]
  A0O21_01415: PTS fructose transporter subunit IIBC [K02769; EC 2.7.1.202]
  A0O21_02060: 1-phosphofructokinase [K00882; EC 2.7.1.56]
  A0O21_08190: transcription antiterminator BglG
  A0O21_10460: PTS sorbose transporter subunit IIC

This pathway is Phosphotransferase system (PTS) - Streptococcus pantholopis.
KEGG pathway spat02060
Class: Environmental Information Processing > Membrane transport

The phosphoenolpyruvate (PEP)-dependent phosphotransferase system (PTS) is a major mechanism used by bacteria for uptake of carbohydrates, particularly hexoses, hexitols, and disaccharides, where the source of energy is from PEP. The PTS consists of two general components, enzyme I (EI) and histidine phosphocarrier protein (HPr), and of membrane-bound sugar specific permeases (enzymes II). Each enzyme II (EII) complex consists of one or two hydrophobic integral membrane domains (domains C and D) and two hydrophilic domains (domains A and B). EII complexes may exist as distinct proteins or as a single multidomain protein. The PTS catalyzes the uptake of carbohydrates and their conversion into their respective phosphoesters during transport. There are four successive phosphoryl transfers in the PTS. Initial autophosphorylation of EI, using PEP as a substrate, is followed by transfer of the phosphoryl group from EI to HPr. EIIA catalyzes the self-phosphoryl transfer from HPr after which the phosphoryl group is transferred to histidine or cysteine residues of EIIB. The sugar is transported through the membrane-bound EIIC and is phosphorylated by the appropriate sugar-specific EIIB.
